A KEGG organism pathway
Organism: Gloeophyllum trabeum (Eukaryotes > Fungi > Basidiomycetes > Agaricomycetes)
Projected from a reference pathway through KEGG orthologs, so not all of it need apply to this organism.

Interactions and regulation (reference wiring, genes placed by orthology):
GLOTRDRAFT_36092 [iscS] activates GLOTRDRAFT_102625 [TST].
GLOTRDRAFT_102625 [TST] activates GLOTRDRAFT_116767 [MOCS3].
GLOTRDRAFT_71306 [CTU1] activates GLOTRDRAFT_64309 [CTU2].
GLOTRDRAFT_36092 [iscS] activates GLOTRDRAFT_116767 [MOCS3].
GLOTRDRAFT_10508 [URM1] group (GLOTRDRAFT_10508 [URM1], GLOTRDRAFT_48368 [URM1], GLOTRDRAFT_51099 [URM1], GLOTRDRAFT_51668 [URM1]) activates GLOTRDRAFT_116767 [MOCS3] and GLOTRDRAFT_132872 [AHP1].
GLOTRDRAFT_135274 [MOCS2B] binds GLOTRDRAFT_116767 [MOCS3] and GLOTRDRAFT_44429 [MOCS2A].

Genes:
GLOTRDRAFT_36092: cysteine desulfurase [K04487; EC 2.8.1.7]
GLOTRDRAFT_102625: Rhodanese-like protein [K01011; EC 2.8.1.1, 2.8.1.2]
GLOTRDRAFT_10508: hypothetical protein [K12161]
GLOTRDRAFT_48368: ubiquitin-like modifier 1 [K12161]
GLOTRDRAFT_51099: Urm1-domain-containing protein [K12161]
GLOTRDRAFT_51668: ubiquitin related modifier 1 [K12161]
GLOTRDRAFT_116767: hypothetical protein [K11996; EC 2.7.7.80, 2.8.1.11]
GLOTRDRAFT_71306: cytoplasmic tRNA 2-thiolation protein 1 [K14168; EC 2.7.7.-]
GLOTRDRAFT_64309: hypothetical protein [K14169]
GLOTRDRAFT_132872: hypothetical protein [K14171; EC 1.11.1.24]
GLOTRDRAFT_44429: hypothetical protein [K21232]
GLOTRDRAFT_135274: MoaE-domain-containing protein [K03635; EC 2.8.1.12]

Name of this pathway: Sulfur relay system - Gloeophyllum trabeum
KEGG pathway gtr04122
Class: Genetic Information Processing > Folding, sorting and degradation

Ubiquitin and ubiquitin-like proteins (Ubls) are signalling messengers that control many cellular functions, such as cell proliferation, apoptosis, and DNA repair. It is suggested that Ub-protein modification evolved from prokaryotic sulfurtransfer systems. Molybdenum cofactor (Moco) and thiamin are sulfur-containing cofactors whose biosynthesis includes a key sulfur transfer step that uses unique sulfur carrier proteins, MoaD and ThiS. Ubiquitin, MoaD, and ThiS are all structurally related proteins whose C-termini are activated through adenylation by homologous E1-like enzymes. s2T biosynthesis may share similar chemistry with Moco and thiamin synthesis. In Saccharomyces cerevisiae, Urm1 and Uba4 function as part of a ubl protein conjugation system, though they have sequence homology to bacterial sulfur-transfer enzymes and the ability to function in sulfur transfer.
